A KEGG organism pathway
Organism: Qipengyuania psychrotolerans (Prokaryotes > Bacteria > Alphaproteobacteria > Qipengyuania)
Genes are placed on KEGG's reference pathway by orthology. The organism may not use every step.

## Reactions
* Palmitoyl-CoA => Hexadecanoic acid. Palmitoyl-CoA + H2O <=> CoA + Hexadecanoic acid (R01274, EC 3.1.2.2, 3.1.2.20, 3.1.2.-). Catalysed by acyl-CoA thioesterase I: K3166_08690; acyl-CoA thioesterase II: K3166_03520; acyl-CoA thioesterase: K3166_06265.

The pathway described above: Biosynthesis of unsaturated fatty acids - Qipengyuania psychrotolerans
KEGG pathway qps01040
Class: Metabolism > Lipid metabolism
